One subsystem of EMBL GEMs Jatrophihabitans endophyticus DSM 45627, a genome-scale metabolic model of Jatrophihabitans endophyticus DSM 45627: 6 reactions and 6 genes.
The model file names no subsystems; reactions are grouped by the subsystem or pathway that their identifiers have in BiGG, VMH, KEGG or MetaCyc, so a group may be only a fragment of its pathway.

reaction | equation | compartment | EC | gene rule | PMID
Fatty acid  CoA ligase  hexadecanoate | ATP + Coenzyme A + Hexadecanoate (n-C16:0) → AMP + Palmitoyl-CoA (n-C16:0CoA) + Diphosphate | cytosol | 6.2.1.3 | WP_073388182.1 or WP_073390367.1 or WP_073391386.1 or WP_073391420.1 or WP_073391719.1 or WP_084180852.1 | -
Fatty acid  CoA ligase  hexadecenoate | ATP + Coenzyme A + Hexadecenoate (n-C16:1) → AMP + Hexadecenoyl-CoA (n-C16:1CoA) + Diphosphate | cytosol | - | WP_073388182.1 or WP_073391386.1 or WP_073391420.1 or WP_073391719.1 or WP_084180852.1 | -
Fatty acid  CoA ligase  octadecanoate | ATP + Coenzyme A + Octadecanoate (n-C18:0) → AMP + Diphosphate + Stearoyl-CoA (n-C18:0CoA) | cytosol | 6.2.1.3 | WP_073391719.1 | -
Fatty acid  CoA ligase  octadecenoate | ATP + Coenzyme A + Octadecenoate (n-C18:1) → AMP + Octadecenoyl-CoA (n-C18:1CoA) + Diphosphate | cytosol | - | WP_073388182.1 or WP_073391386.1 or WP_073391420.1 or WP_073391719.1 or WP_084180852.1 | -
Fatty-acid--CoA ligase | ATP + Coenzyme A + Arachidic acid → AMP + Diphosphate + Arachidyl coenzyme A | cytosol | - | WP_073391719.1 | -
Fatty-acid--CoA ligase (octanoate) | ATP + Coenzyme A + Octanoate (n-C8:0) → AMP + Octanoyl-CoA (n-C8:0CoA) + Diphosphate | cytosol | 6.2.1.3 | WP_073391719.1 | -

Genes: WP_073388182.1, WP_073390367.1, WP_073391386.1, WP_073391420.1, WP_073391719.1, WP_084180852.1

Subsystem: Fatty acid activation